Protoporphyrin-IX biosynthesis in Planifilum fulgidum

Class: Porphyrin-containing compound metabolism. Proteins placed by automatic annotation (unreviewed entries).

Sub-pathway: 5-aminolevulinate from L-glutamyl-tRNA(Glu)
Step 1 of 2: glutamyl-tRNA reductase (EC 1.2.1.70). Genes: hemA (SAMN04488025_10855, A0A1I2MGU9)
  (S)-4-amino-5-oxopentanoate + tRNA(Glu) + NADP(+) = L-glutamyl-tRNA(Glu) + NADPH + H(+) [RHEA:12344]
Step 2 of 2: glutamate-1-semialdehyde 2,1-aminomutase (EC 5.4.3.8). Genes: hemL (SAMN04488025_10862, A0A1I2MH69), hemL (SAMN04488025_13149, A0A1I2RKC2)
  (S)-4-amino-5-oxopentanoate = 5-aminolevulinate [RHEA:14265]

Sub-pathway: coproporphyrinogen-III from 5-aminolevulinate
Step 1 of 4: porphobilinogen synthase (EC 4.2.1.24). Genes: SAMN04488025_10860 (A0A1I2MNS5)
  2 5-aminolevulinate = porphobilinogen + 2 H2O + H(+) [RHEA:24064]
